Organism: Zea mays NC358
Source: MaizeGDB_E2P2_NC358 E2P2 pathway table (computationally predicted pathway/genome database)

Steps:
1. H+ + H2O + 2'-deoxycytidine => 2'-deoxyuridine + ammonium (EC 3.5.4.5)
   enzyme: cytidine deaminase, encoded by Zm00037ab156090, Zm00037ab365660
2. 2'-deoxyuridine + ATP => H+ + dUMP + ADP (EC 2.7.1.145, 2.7.1.21)
   no enzyme is linked to this step in the database
3. a 5,10-methylenetetrahydrofolate + dUMP => dTMP + a 7,8-dihydrofolate (EC 2.1.1.45)
   enzyme: thymidylate synthase, encoded by Zm00037ab027120, Zm00037ab112670, Zm00037ab112680, Zm00037ab170780, Zm00037ab180960, Zm00037ab282100
4. thymidine + ATP => H+ + dTMP + ADP (EC 2.7.1.145, 2.7.1.21)
   no enzyme is linked to this step in the database
5. 2'-deoxycytidine + a nucleoside triphosphate => dCMP + a nucleoside diphosphate + H+ (EC 2.7.1.74)
   enzyme: deoxycytidine kinase, encoded by Zm00037ab146860, Zm00037ab352840
   follows step 1

Genes (10): Zm00037ab156090, Zm00037ab365660, Zm00037ab027120, Zm00037ab112670, Zm00037ab112680, Zm00037ab170780, Zm00037ab180960, Zm00037ab282100, Zm00037ab146860, Zm00037ab352840

This is the pathway pyrimidine deoxyribonucleosides salvage

Identifier: PWY-7199
Pathway class: Pyrimidine Nucleotide Salvage
Linked pathways: dTMP -> pyrimidine deoxyribonucleotide phosphorylation; dCMP -> pyrimidine deoxyribonucleotide phosphorylation
Evidence in the reference record: computational

Summary (from the reference record of this pathway):
General Background Deoxyribonucleotides are synthesised de novo at the diphosphate level through reduction of the 2’-hydroxyl group of the corresponding ribonucleotides (see pyrimidine deoxyribonucleotides de novo biosynthesis I). This reduction is mediated by the key enzyme ribonucleoside-diphosphate reductase. The de novo synthesis of ribonucleotides is very expensive, and organisms have adapted to salvage potential precursors from their environment. Since nucleotides can not be imported into the cell due to the negative charge of the phosphate groups, salvage is limited to free bases and nucleosides. Salvage is very important for many types of organisms and cells. It has been shown that in quiescent or terminally differentiated mammalian cells, resting in the G0 phase, ribonucleotide reductase is not produced due to a block during transcription and the cells rely on salvage for deoxyribonucleotides for DNA repair [PMID 3044582, 1696835]. Similarly, the salvage pathway is the sole provider of deoxyribonucleotides to be used in DNA repair or mitochondrial DNA replication in G1 cells. Studies with the plant Arabidopsis thaliana showed that uracil salvage is necessary for early development [PMID 19563437] and that uridine salvage plays a crucial role in photoassimilate allocation and partioning [PMID 21828290]. The deoxyribonucleosides enter through the cell membrane by facilitated diffusion via a low affinity, high capacity, non-concentrative nucleoside carrier protein with a wide specificity, possessed by almost all animal cells [PMID 3048401]. The next step in the salvage pathway is the phosphorylation of the nucleosides to monophosphates. Once phosphorylation occurs, the nucleotides are trapped intracellularly due to their negative charge. About This Pathway Deoxyribonucleoside kinases salvage deoxyribonucleosides by phosphorylating them at the 5' position. The key enzymes in the salvage of pyrimidine deoxyribonucleosides are thymidine kinase (EC 2.7.1.21) (which also phosphorylates deoxyuridine) and deoxycytidine kinase (EC 2.7.1.74). This salvage pathway is well characterized in bacteria [PMID 402352], mammals [PMID 7494863], and plants [PMID 22897443]. Mammalian cells contain both of these kinases. In humans deoxycytidine kinase is encoded by the DCK gene, while two isozymes, encoded by TK1 and TK2, catalyze thymidine kinase activity [PMID 6281270, 8380161]. Arabidopsis thaliana posseses two thymidine kinase genes (TK1a and TK1b), and a broad substrate range deoxynucleoside kinase encoded by a single DNK gene that can phosphorylate both 2'-deoxyuridine and 2'-deoxycytidine [PMID 22897443]. Most eubacteria also employ this salvage pathway. However, some organisms, including Escherichia coli and Salmonella enterica enterica serovar Typhi, lack the enzyme that phosphorylates deoxycytidine. The yeast Saccharomyces cerevisiae does not have any deoxyribonucleoside kinases, and thus does not possess this pathway. In addition to these two kinases, the pathway also shows how 2'-deoxycytidine can be salvaged for the synthesis of deoxythymidine nucleotides. This is enabled by deamination to 2'-deoxyuridine, followed by phosphorylation by thymidine kinase to form dUMP. The latter can be converted directly to dTMP by the action of thymidylate synthase (EC 2.1.1.45).
